Carbohydrate-active enzymes of one genome, by CAZy family (locus or protein name [GenBank protein]).
Glycoside Hydrolases (GH) in 9 proteins; GlycosylTransferases (GT) in 23 proteins; Carbohydrate Esterases (CE) in 2 proteins; Carbohydrate-Binding Modules (CBM) in 4 proteins

GH3 (1): NCTC11050_00664 (NagZ) [SQH49524.1]
GH23 (2): NCTC11050_00746 (SlT) [SQH49606.1]; NCTC11050_01166 [SQH50004.1]
GH23+CBM50+CBM50+CBM50 (1): NCTC11050_01355 (MltD) [SQH50188.1]
GH102 (1): NCTC11050_00182 (MltA) [SQH49063.1]
GH103 (1): NCTC11050_01246 (MltB) [SQH50084.1]
GH153 (1): NCTC11050_00756 (Pgab_1) (fragment) [SQH49611.1]
GHnc (2): NCTC11050_00689 (RlpA) [SQH49549.1]; NCTC11050_02159 (YceG) [SQH50967.1]
GT2 (5): NCTC11050_01239 (KfoC) [SQH50077.1]; NCTC11050_01238 (LgtF) [SQH50076.1]; NCTC11050_00272 (PgaC) [SQH49150.1]; NCTC11050_02172 (HyaD) [SQH50980.1]; NCTC11050_02187 [SQH50995.1]
GT4 (4): NCTC11050_00184 [SQH49065.1]; NCTC11050_00298 (PimA) [SQH49174.1]; NCTC11050_02165 (MfpsA) [SQH50973.1]; NCTC11050_00185 [SQH49066.1]
GT8 (1): NCTC11050_02170 (LgtC) [SQH50978.1]
GT9 (3): NCTC11050_01644 (RfaF) [SQH50466.1]; NCTC11050_00203 (RfaQ) [SQH49084.1]; NCTC11050_00567 (RfaC) [SQH49431.1]
GT19 (1): NCTC11050_00681 (LpxB) [SQH49541.1]
GT25 (1): NCTC11050_02171 (LgtE) [SQH50979.1]
GT28 (1): NCTC11050_00939 (MurG) [SQH49782.1]
GT30 (1): NCTC11050_02031 (WaaA) [SQH50840.1]
GT51 (3): NCTC11050_00066 (Mrca_1) [SQH48950.1]; NCTC11050_00675 (MtgA) [SQH49535.1]; NCTC11050_01078 (Mrca_2) [SQH49919.1]
GT104 (1): NCTC11050_02075 [SQH50883.1]
GT119 (2): NCTC11050_00938 (FtsW) [SQH49781.1]; NCTC11050_01567 (MrdB) [SQH50390.1]
CE4 (1): NCTC11050_00757 (Pgab_2) (fragment) [SQH49612.1]
CE11 (1): NCTC11050_00562 (LpxC) [SQH49426.1]
CBM50 (3): NCTC11050_00039 (Nlpd_1) [SQH48923.1]; NCTC11050_00847 (Nlpd_2) [SQH49700.1]; NCTC11050_02119 [SQH50927.1]

The entry described above is Neisseria elongata subsp. glycolytica NCTC11050.